EMBL GEMs Methylovulum miyakonense HT12: Glyoxylate and dicarboxylate metabolism
Organism: Methylovulum miyakonense HT12
3 reactions and 3 genes.
The model file names no subsystems; reactions are grouped by the subsystem or pathway that their identifiers have in BiGG, VMH, KEGG or MetaCyc, so a group may be only a fragment of its pathway.

reaction | equation | compartment | EC | gene rule | PMID
GLYCTO1: Glycolate oxidase | Glycolate + O2 → Glyoxylate + Hydrogen peroxide | cytosol | 1.1.3.15 | WP_019866817.1 | -
GLXO1: Glyoxylate oxidase | Glyoxylate + H2O + Nicotinamide adenine dinucleotide → 2 H+ + Nicotinamide adenine dinucleotide - reduced + Oxalate | cytosol | - | WP_019866847.1 | -
GLYO1: Glycine oxidase | Glycine + H2O + O2 → Glyoxylate + Hydrogen peroxide + Ammonium | cytosol | 1.4.3.19, 1.4.3.3 | WP_019864578.1 | -

Genes: WP_019866847.1, WP_019866817.1, WP_019864578.1